A KEGG organism pathway
Organism: Shewanella loihica (Prokaryotes > Bacteria > other Gammaproteobacteria > Shewanella)
Projected from a reference pathway through KEGG orthologs, so not all of it need apply to this organism.

## Genes
* Shew_1365: flagellar hook-basal body complex subunit FliE [K02408]
* Shew_1366: flagellar M-ring protein FliF [K02409]
* Shew_1367: flagellar motor switch protein FliG [K02410]
* Shew_1368: flagellar assembly protein FliH [K02411]
* Shew_1369: flagellar protein export ATPase FliI [K02412; EC 7.4.2.8]
* Shew_1370: flagellar export protein FliJ [K02413]
* Shew_1371: flagellar hook-length control protein [K02414]
* Shew_3742: flagellar basal body-associated protein FliL [K02415]
* Shew_1372: flagellar basal body-associated protein FliL [K02415]
* Shew_1373: flagellar motor switch protein FliM [K02416]
* Shew_1374: flagellar motor switch protein FliN [K02417]
* Shew_1375: flagellar biosynthesis protein, FliO [K02418]
* Shew_1376: flagellar biosynthetic protein FliP [K02419]
* Shew_1377: flagellar biosynthetic protein FliQ [K02420]
* Shew_1378: flagellar biosynthetic protein FliR [K02421]
* Shew_1380: flagellar biosynthesis protein FlhA [K02400]
* Shew_1379: flagellar biosynthetic protein FlhB [K02401]
* Shew_1342: SAF domain protein [K02386]
* Shew_1345: flagellar basal-body rod protein FlgB [K02387]
* Shew_1346: flagellar basal-body rod protein FlgC [K02388]
* Shew_1347: flagellar hook capping protein [K02389]
* Shew_1348: flagellar basal body FlaE domain protein [K02390]
* Shew_1349: flagellar basal-body rod protein FlgF [K02391]
* Shew_1350: flagellar basal-body rod protein FlgG [K02392]
* Shew_1351: flagellar L-ring protein [K02393]
* Shew_1352: flagellar P-ring protein [K02394]
* Shew_1353: flagellar rod assembly protein/muramidase FlgJ [K02395]
* Shew_1354: flagellar hook-associated protein FlgK [K02396]
* Shew_1355: flagellar hook-associated protein 3 [K02397]
* Shew_1339: protein of unknown function DUF400 [K09860]
* Shew_3290: Sel1 domain protein repeat-containing protein [K21217]
* Shew_1521: OmpA/MotB domain protein [K21218]
* Shew_1356: flagellin domain protein [K02406]
* Shew_1357: flagellin domain protein [K02406]
* Shew_1359: flagellar hook-associated 2 domain protein [K02407]
* Shew_1361: flagellar protein FliS [K02422]
* Shew_2768: MotA/TolQ/ExbB proton channel [K02556]
* Shew_2767: OmpA/MotB domain protein [K02557]
* Shew_1341: anti-sigma-28 factor, FlgM [K02398]
* Shew_1340: FlgN family protein [K02399]
* Shew_0996: RNA polymerase, sigma 70 subunit, RpoD [K03086]
* Shew_1362: sigma54 specific transcriptional regulator, Fis family [K10941]
* Shew_3311: RNA polymerase, sigma 54 subunit, RpoN [K03092]
* Shew_1364: two component, sigma54 specific, transcriptional regulator, Fis family [K10943]
* Shew_1383: RNA polymerase, sigma 28 subunit, FliA/WhiG family [K02405]

The pathway described above: Flagellar assembly - Shewanella loihica
KEGG pathway slo02040
Class: Cellular Processes > Cell motility
